Path2Models BMID000000141278: Linoleic acid metabolism
Organism: Mesorhizobium opportunistum (strain LMG 24607 / HAMBI 3007 / WSM2075)
1 reaction and 5 genes.
The model assigns no subsystems; reactions are grouped by the KEGG pathway of their KEGG reaction, so a group may be only a fragment of its pathway. Arrows are two-way because the pipeline did not curate directions.

1. Linoleoyl-CoA,hydrogen-donor:oxygen oxidoreductase (MNXR60361_i), EC 1.14.19.-, 1.14.19.3
   2 H2O + gamma-linolenate + an oxidized electron acceptor <-> AH2 + linoleate + dioxygen  (intracellular)
   Genes: MetaCyc_GH56_475_MONOMER or MetaCyc_GH56_1801_MONOMER or MetaCyc_GH56_3442_MONOMER or MetaCyc_GH56_3910_MONOMER or MetaCyc_GH56_5364_MONOMER

Genes: MetaCyc_GH56_475_MONOMER, MetaCyc_GH56_1801_MONOMER, MetaCyc_GH56_3442_MONOMER, MetaCyc_GH56_3910_MONOMER, MetaCyc_GH56_5364_MONOMER